Riboflavin metabolism in unclassified Oscillibacter (metagenomic species pangenome msp_0965)
Subsystem of Gut microbiome atlas model msp_0965, a genome-scale metabolic model of unclassified Oscillibacter (metagenomic species pangenome msp_0965). It holds 5 reactions.
The model file names no subsystems; reactions are grouped by the subsystem or pathway that their identifiers have in BiGG, VMH, KEGG or MetaCyc, so a group may be only a fragment of its pathway.

1. pyrimidine phosphatase (rxn05039), EC 3.1.3.-
   H2O + 5-Amino-6--5-phosphoribitylaminouracil -> Phosphate + H+ + 4--1-D-Ribitylamino-5-aminouracil  (cytosol)

2. 6,7-Dimethyl-8-(1-D-ribityl)lumazine:6,7-dimethyl-8-(1-D-ribityl) (rxn03080), EC 2.5.1.9
   4--1-D-Ribitylamino-5-aminouracil + 3-4-dihydroxy-2-butanone4-phosphate <-> 2 H2O + Phosphate + H+ + 6-7-Dimethyl-8--1-D-ribityllumazine  (cytosol)

3. ATP:FMN adenylyltransferase (rxn00122), EC 2.7.7.2
   ATP + FMN -> PPi + FAD  (cytosol)

4. Riboflavin-5-phosphate phosphohydrolase (acid optimum) (rxn00391), EC 3.1.3.2
   H2O + FMN -> Phosphate + H+ + Riboflavin  (cytosol)

5. ATP:riboflavin 5'-phosphotransferase (rxn00392), EC 2.7.1.26
   ATP + Riboflavin -> ADP + FMN  (cytosol)